L-serine biosynthesis in Streptomyces luteolifulvus

Class: Amino-acid biosynthesis. Proteins placed by automatic annotation (unreviewed entries).

Sub-pathway: L-serine from 3-phospho-D-glycerate
Step 1 of 3: phosphoglycerate dehydrogenase (EC 1.1.1.95); 2-oxoglutarate reductase (EC 1.1.1.399). Genes: F7R91_24495 (A0A6H9UX25)
  (2R)-3-phosphoglycerate + NAD(+) = 3-phosphooxypyruvate + NADH + H(+) [RHEA:12641]
  (R)-2-hydroxyglutarate + NAD(+) = 2-oxoglutarate + NADH + H(+) [RHEA:49612]
Step 2 of 3: phosphoserine transaminase (EC 2.6.1.52). Genes: serC (F7R91_13195, A0A6H9V295)
  O-phospho-L-serine + 2-oxoglutarate = 3-phosphooxypyruvate + L-glutamate [RHEA:14329]
  4-(phosphooxy)-L-threonine + 2-oxoglutarate = (R)-3-hydroxy-2-oxo-4-phosphooxybutanoate + L-glutamate [RHEA:16573]
Step 3 of 3: phosphoserine phosphatase (EC 3.1.3.3). Genes: serB (F7R91_38820, A0A6H9UNY5)
  O-phospho-D-serine + H2O = D-serine + phosphate [RHEA:24873]
  O-phospho-L-serine + H2O = L-serine + phosphate [RHEA:21208]
